Pathway: Bacterial chemotaxis - Gymnodinialimonas ceratoperidinii
KEGG pathway gce02030
Organism: Gymnodinialimonas ceratoperidinii (Prokaryotes > Bacteria > Alphaproteobacteria > Gymnodinialimonas)
Genes are placed on KEGG's reference pathway by orthology. The organism may not use every step.
Class: Cellular Processes > Cell motility

Chemotaxis is the process by which cells sense chemical gradients in their environment and then move towards more favorable conditions. In chemotaxis, events at the receptors control autophosphorylation of the CheA histidine kinase, and the phosphohistidine is the substrate for the response regulator CheY, which catalyzes the transfer of the phosphoryl group to a conserved aspartate. The resulting CheY-P can interact with the switch mechanism in the motor. This interaction causes a change in behavior, such as in direction or speed of rotation of flagella.

[Interactions and regulation (reference wiring, genes placed by orthology)]
  KYE46_08245 [cheA] activates KYE46_08240 [cheY]/KYE46_08260 [cheY] and KYE46_11590 [cheBR] by phosphorylation.
  KYE46_11590 [cheBR] activates and inhibits KYE46_05640 [mcp]/KYE46_05885 [mcp] by demethylation.
  KYE46_05640 [mcp]/KYE46_05885 [mcp] activates the complex of KYE46_08250 [cheW] + KYE46_08245 [cheA].
  KYE46_08240 [cheY]/KYE46_08260 [cheY] acts indirectly on the complex of KYE46_08950 [fliM] + KYE46_09065 [fliG].
  KYE46_08230 [cheD] activates KYE46_05640 [mcp]/KYE46_05885 [mcp].
  KYE46_08255 [cheR]/KYE46_11590 [cheBR] activates and inhibits KYE46_05640 [mcp]/KYE46_05885 [mcp] by methylation.
  D-Ribose activates KYE46_13785 [rbsB].

[Genes]
  KYE46_05640: methyl-accepting chemotaxis protein [K03406]
  KYE46_05885: cache domain-containing protein [K03406]
  KYE46_13785: ABC transporter substrate-binding protein [K10439]
  KYE46_08245: chemotaxis protein CheA [K03407; EC 2.7.13.3]
  KYE46_08250: chemotaxis protein CheW [K03408]
  KYE46_08240: response regulator [K03413]
  KYE46_08260: response regulator [K03413]
  KYE46_11590: PAS domain-containing protein [K13924; EC 2.1.1.80, 3.1.1.61]
  KYE46_08230: chemotaxis protein CheD [K03411; EC 3.5.1.44]
  KYE46_08255: protein-glutamate O-methyltransferase [K00575; EC 2.1.1.80]
  KYE46_09065: flagellar motor switch protein FliG [K02410]
  KYE46_08950: FliM/FliN family flagellar motor switch protein [K02416]

[Compounds on the reference map, across all species]
L-Aspartate; Dipeptide; D-Ribose; D-Galactose; Maltose; Serine

[Related pathways]
  Flagellar assembly
